Organism: Zea mays
Source: MapMan bin assignment (PLAZA 5.0)

Alpha (7):
LOC100283908, LOC103651265, LOC103634086, LOC542522, LOC100383492, LOC100273593, LOC100273029

Beta (6):
LOC103637673, LOC100281767, LOC100502394, LOC542472, LOC100382206, LOC100278364

MapMan bin: Carbohydrate metabolism > starch metabolism > degradation > hydrolysis and phosphorolysis > amylase activities
Identifier: 3.2.3.3.1
Parent bin: Carbohydrate metabolism > starch metabolism > degradation > hydrolysis and phosphorolysis
Child terms with annotated genes: Carbohydrate metabolism > starch metabolism > degradation > hydrolysis and phosphorolysis > amylase activities > alpha amylase (7); Carbohydrate metabolism > starch metabolism > degradation > hydrolysis and phosphorolysis > amylase activities > beta amylase (6)
